XMP biosynthesis via de novo pathway in Vandammella animalimorsus

Class: Purine metabolism. Proteins placed by automatic annotation (unreviewed entries).

Sub-pathway: XMP from IMP
Step 1 of 1: IMP dehydrogenase (EC 1.1.1.205). Genes: guaB (CK625_04935, A0A2A2AGE5)
  IMP + NAD(+) + H2O = XMP + NADH + H(+) [RHEA:11708]
